MapMan bin: Amino acid metabolism > degradation > branched-chain amino acid > branched-chain alpha-keto acid dehydrogenase complex > E1 2-oxoisovalerate dehydrogenase subcomplex
Species: Cyanidioschyzon merolae
Database: MapMan bin assignment (Mercator4 X4, Ensembl Plants 39)
Identifier: 4.2.7.2.1
Parent bin: Amino acid metabolism > degradation > branched-chain amino acid > branched-chain alpha-keto acid dehydrogenase complex
Child terms with annotated genes: Amino acid metabolism > degradation > branched-chain amino acid > branched-chain alpha-keto acid dehydrogenase complex > E1 2-oxoisovalerate dehydrogenase subcomplex > beta subunit (1)

Amino acid metabolism > degradation > branched-chain amino acid > branched-chain alpha-keto acid dehydrogenase complex > E1 2-oxoisovalerate dehydrogenase subcomplex > beta subunit (1):
- CYME_CML168C (branched-chain alpha-keto acid decarboxylase E1 beta subunit)
